Pathway: Non-homologous end-joining - Eggerthella guodeyinii
KEGG pathway egd03450
Organism: Eggerthella guodeyinii (Prokaryotes > Bacteria > Actinomycetota > Eggerthella)
Genes are placed on KEGG's reference pathway by orthology. The organism may not use every step.
Class: Genetic Information Processing > Replication and repair

[Genes]
- GS424_008625: Ku protein [K10979]
- ligD (GS424_011090): DNA ligase D [K01971; EC 6.5.1.1]
